Ligases: forming carbon-carbon bonds (EC 6.4) in the metabolic network rhea_ARCFU of Archaeoglobus fulgidus (strain ATCC 49558 / DSM 4304 / JCM 9628 / NBRC 100126 / VC-16)

- pyruvate carboxylase: hydrogencarbonate + ATP + pyruvate <=> ADP + H(+) + oxaloacetate + phosphate [generic compartment 1]. Genes: AF_RS01095. EC 6.4.1.1
